Pathway: Endocytosis - Takifugu flavidus (sansaifugu)
KEGG pathway tfs04144
Organism: Takifugu flavidus (sansaifugu) (Eukaryotes > Animals > Fishes > other Teleostei)
Genes are placed on KEGG's reference pathway by orthology. The organism may not use every step.
Class: Cellular Processes > Transport and catabolism

Endocytosis is a mechanism for cells to remove ligands, nutrients, and plasma membrane (PM) proteins, and lipids from the cell surface, bringing them into the cell interior. Transmembrane proteins entering through clathrin-dependent endocytosis (CDE) have sequences in their cytoplasmic domains that bind to the APs (adaptor-related protein complexes) and enable their rapid removal from the PM. In addition to APs and clathrin, there are numerous accessory proteins including dynamin. Depending on the various proteins that enter the endosome membrane, these cargoes are sorted to distinct destinations. Some cargoes, such as nutrient receptors, are recycled back to the PM. Ubiquitylated membrane proteins, such as activated growth-factor receptors, are sorted into intraluminal vesicles and eventually end up in the lysosome lumen via multivesicular endosomes (MVEs). There are distinct mechanisms of clathrin-independent endocytosis (CIE) depending upon the cargo and the cell type.

[Interactions and regulation (reference wiring, genes placed by orthology)]
* tgfbr1b group (tgfbr1b, tgfbr2b, 130518504 [TGFBR2], 130531213 [TGFBR2]) phosphorylates smad2 group (smad2, smad3a, smad3b, 130525690 [SMAD2]).
* The complex of sh3kbp1 + sh3gl2a group (sh3gl2a, sh3gl1b, sh3gl3b, sh3glb1a, sh3glb2b, 130522564 [SH3GL], 130538801 [SH3GL], 130540410 [SH3GLB1]) + cbl group (cbl, cblb, cblc, 130538061 [CBL]) binds egfra group (egfra, pdgfra, fgfr2, fgfr3, fgfr4, igf1ra, 130513758 [EGFR], si:ch211-167j9.5, 130514606 [IGF1R]).
* The complex of 130514728 [EPN] + eps15 group (eps15, eps15l1a, 130538465 [EPS15], 130539458 [EPS15]) binds egfra group.
* The complex of clta group (clta, cltb, cltcl1, cltca, 130534695 [CLTC]) + ap2a1 group (ap2a1, ap2b1, ap2s1, 130513892 [AP2A], 130538354 [AP2M1]) binds ehd2b.
* cblb group (cbl, cblb, cblc, nedd4a, nedd4l, mdm2, traf6, rnf41, itchb, smurf2, smurf1, 130538061 [CBL], 130524956 [ITCH], 130527882 [SMURF], 130513418 [WWP1]) ubiquitinates egfra group.
* dab2 binds ldlrb.
* The complex of grk1a group (grk1a, grk7b, grk1b, grk7a, grk3, grk5, grk5l, grk4, grk6, 130530011 [GRK1_7]) + arrb2b/130534442 [ARRB]/130538043 [ARRB] phosphorylates ccr2 group (ccr2, cxcr2, 130522318 [CXCR2], 130525959 [CXCR2], 130527039 [CXCR4]).
* rhoab group (rhoab, 130523844 [RHOA], 130524404 [RHOA], 130530615 [RHOA], 130530616 [RHOA]) binds il2rb/130519694 [IL2RB]/130538136 [IL2RG].
* src/130523882 [SRC] phosphorylates cav1 group (cav1, cav4a, cav2, cav3).
* vps45 binds 130530029 [RBSN].
* 130530029 [RBSN] binds rab4a and ehd1a.
* rab4a binds rufy2/rufy1.
* ehd1a binds rab11fip1a group (rab11fip1a, rab11fip5b, rab11fip5a, 130517035 [RAB11FIP1_2_5], 130534026 [RAB11FIP1_2_5]).
* rab11fip1a group binds rab11a group (rab11a, rab11al, 130529174 [RAB11B], 130529175 [RAB11B], 130539604 [RAB11B]).
* chmp5b/chmp5a binds vps4a/vps4b/130528609 [VPS4].
* vps4a/vps4b/130528609 [VPS4] binds vta1.
* chmp7 binds chmp4c/130523598 [CHMP4A_B]/130530576 [CHMP4A_B].
* chmp4c/130523598 [CHMP4A_B]/130530576 [CHMP4A_B] binds pdcd6ip.
* chmp1a/chmp1b binds the complex of vps4a/vps4b/130528609 [VPS4] + vta1 and chmp2a/chmp2ba.
* mvb12ba/mvb12bb/mvb12a binds pdcd6ip.

[Genes]
* pip5k1ba (130517032): phosphatidylinositol-4-phosphate 5-kinase, type I, beta a isoform X1 [K00889; EC 2.7.1.68]
* 130518791: phosphatidylinositol 4-phosphate 5-kinase type-1 alpha-like isoform X1 [K00889; EC 2.7.1.68]
* pip5k1bb (130526583): phosphatidylinositol 4-phosphate 5-kinase type-1 beta isoform X1 [K00889; EC 2.7.1.68]
* pip5k1ca (130529123): LOW QUALITY PROTEIN: phosphatidylinositol 4-phosphate 5-kinase type-1 gamma [K00889; EC 2.7.1.68]
* 130532841: phosphatidylinositol 4-phosphate 5-kinase type-1 alpha-like isoform X1 [K00889; EC 2.7.1.68]
* 130538967: phosphatidylinositol 4-phosphate 5-kinase type-1 alpha-like [K00889; EC 2.7.1.68]
* grk1a (130514133): rhodopsin kinase GRK1 [K00909; EC 2.7.11.14]
* 130530011: rhodopsin kinase GRK1-like [K00909; EC 2.7.11.14]
* grk7b (130535509): rhodopsin kinase grk7-b isoform X1 [K00909; EC 2.7.11.14]
* grk1b (130537260): rhodopsin kinase GRK1b [K00909; EC 2.7.11.14]
* grk7a (130539272): rhodopsin kinase grk7a [K00909; EC 2.7.11.14]
* grk3 (130517213): beta-adrenergic receptor kinase 2 [K00910; EC 2.7.11.15]
* pld1b (130514225): phospholipase D1 isoform X1 [K01115; EC 3.1.4.4]
* pld2 (130537893): phospholipase D2 [K01115; EC 3.1.4.4]
* pld1a (130540276): phospholipase D1a [K01115; EC 3.1.4.4]
* dnm1a (130517726): dynamin-1a isoform X1 [K01528; EC 3.6.5.5]
* dnm3a (130529119): dynamin 3a isoform X1 [K01528; EC 3.6.5.5]
* dnm3b (130538899): dynamin-3 [K01528; EC 3.6.5.5]
* hrasa (130536738): HRas proto-oncogene, GTPase a [K02833]
* traf6 (130515755): TNF receptor-associated factor 6 [K03175; EC 2.3.2.27]
* 130514519: heat shock 70 kDa protein 1 isoform X1 [K03283]
* 130514785: heat shock 70 kDa protein 1-like [K03283]
* 130514786: heat shock 70 kDa protein 1-like [K03283]
* 130519701: heat shock 70 kDa protein 1-like [K03283]
* hspa1b (130529412): heat shock 70 kDa protein-like [K03283]
* hsc70 (130532728): heat shock cognate 71 kDa protein [K03283]
* hspa8 (130538202): heat shock cognate 71 kDa protein [K03283]
* ccr2 (130532872): C-C chemokine receptor type 2 [K04180]
* 130527039: C-X-C chemokine receptor type 4-like [K04189]
* 130513723: partitioning defective protein 3 [K04237]
* 130538624: partitioning defective protein 3 [K04237]
* 130513758: melanoma receptor tyrosine-protein kinase-like [K04361; EC 2.7.10.1]
* egfra (130539496): epidermal growth factor receptor [K04361; EC 2.7.10.1]
* pdgfra (130528831): LOW QUALITY PROTEIN: platelet-derived growth factor receptor alpha [K04363; EC 2.7.10.1]
* 130518504: TGF-beta receptor type-2-like isoform X1 [K04388; EC 2.7.11.30]
* 130531213: TGF-beta receptor type-2-like [K04388; EC 2.7.11.30]
* tgfbr2b (130533077): TGF-beta receptor type-2 isoform X1 [K04388; EC 2.7.11.30]
* 130524047: cell division control protein 42 homolog isoform X1 [K04393]
* 130530696: cell division control protein 42 homolog isoform X1 [K04393]
* cdc42l (130533045): cell division cycle 42, like [K04393]
* arrb2b (130522952): arrestin, beta 2b [K04439]
* 130534442: beta-arrestin [K04439]
* 130538043: beta-arrestin [K04439]
* smad2 (130517487): mothers against decapentaplegic homolog 2 [K04500]
* 130525690: mothers against decapentaplegic homolog 2 [K04500]
* 130523844: transforming protein RhoA [K04513]
* 130524404: rho-related GTP-binding protein RhoA-D-like isoform X1 [K04513]
* rhoab (130529563): rho-related GTP-binding protein RhoA-B [K04513]
* 130530615: rho-related GTP-binding protein RhoA-C-like [K04513]
* 130530616: rho-related GTP-binding protein RhoA-D [K04513]
* clta (130527939): clathrin light chain A isoform X1 [K04644]
* cltb (130531250): clathrin light chain B [K04645]
* cltcl1 (130526451): clathrin heavy chain 1 isoform X1 [K04646]
* 130534695: clathrin heavy chain 1-like isoform X1 [K04646]
* cltca (130537177): clathrin, heavy chain a (Hc) isoform X1 [K04646]
* tgfbr1b (130513567): TGF-beta receptor type-1b isoform X1 [K04674; EC 2.7.11.30]
* smurf2 (130514654): E3 ubiquitin-protein ligase SMURF2 isoform X1 [K04678; EC 2.3.2.26]
* smurf1 (130514815): E3 ubiquitin-protein ligase SMURF1 isoform X1 [K04678; EC 2.3.2.26]
* 130527882: E3 ubiquitin-protein ligase SMURF2-like isoform X1 [K04678; EC 2.3.2.26]
* zfyve16 (130517198): MAD, mothers against decapentaplegic interacting protein [K04679]
* zfyve9b (130528288): MAD, mothers against decapentaplegic interacting protein [K04679]
* zfyve9a (130539066): MAD, mothers against decapentaplegic interacting protein [K04679]
* stam2 (130530211): signal transducing adaptor molecule [K04705]
* cbl (130534686): E3 ubiquitin-protein ligase CBL [K04707; EC 2.3.2.27]
* 130538061: E3 ubiquitin-protein ligase CBL-like [K04707; EC 2.3.2.27]
* 130522318: C-X-C chemokine receptor type 1-like [K05050]
* 130525959: C-X-C chemokine receptor type 2-like [K05050]
* cxcr2 (130535737): C-X-C chemokine receptor type 2 isoform X1 [K05050]
* il2rb (130515471): interleukin-2 receptor subunit beta isoform X1 [K05069]
* 130519694: uncharacterized protein LOC130519694 [K05069]
* 130538136: cytokine receptor common subunit gamma-like isoform X1 [K05070]
* 130514606: insulin-like growth factor 1 receptor isoform X1 [K05087; EC 2.7.10.1]
* igf1ra (130535722): insulin-like growth factor 1a receptor [K05087; EC 2.7.10.1]
* fgfr2 (130533924): fibroblast growth factor receptor 2 isoform X1 [K05093; EC 2.7.10.1]
* si:ch211-167j9.5 (130535157): fibroblast growth factor receptor 2 isoform X1 [K05093; EC 2.7.10.1]
* fgfr3 (130539790): LOW QUALITY PROTEIN: fibroblast growth factor receptor 3 [K05094; EC 2.7.10.1]
* fgfr4 (130537715): fibroblast growth factor receptor 4 isoform X1 [K05095; EC 2.7.10.1]
* 130524956: E3 ubiquitin-protein ligase Itchy-like [K05632; EC 2.3.2.26]
* itchb (130529808): itchy E3 ubiquitin protein ligase b isoform X1 [K05632; EC 2.3.2.26]
* 130513418: NEDD4-like E3 ubiquitin-protein ligase WWP1 isoform X1 [K05633; EC 2.3.2.26]
* 130523882: proto-oncogene tyrosine-protein kinase Src-like isoform X1 [K05704; EC 2.7.10.2]
* src (130530521): proto-oncogene tyrosine-protein kinase Src isoform X1 [K05704; EC 2.7.10.2]
* git1 (130534484): G protein-coupled receptor kinase interactor 1 [K05737]
* arpc5b (130528453): actin-related protein 2/3 complex subunit 5b [K05754]
* 130539311: actin related protein 2/3 complex, subunit 5 [K05754]
* arpc4 (130524671): actin-related protein 2/3 complex subunit 4 [K05755]
* 130524683: actin related protein 2/3 complex, subunit 4 [K05755]
* arpc3 (130517499): actin-related protein 2/3 complex subunit 3 [K05756]
* zgc:86896 (130515587): actin-related protein 2/3 complex subunit 1A-A [K05757]
* arpc1b (130526868): actin-related protein 2/3 complex subunit 1B [K05757]
* arpc1a (130526870): actin-related protein 2/3 complex subunit 1A [K05757]
* arpc2 (130522319): actin-related protein 2/3 complex subunit 2 [K05758]
* prkci (130538517): protein kinase C iota type [K06069; EC 2.7.11.13]
* pard6gb (130518686): par-6 family cell polarity regulator gamma b [K06093]
* pard6b (130530702): partitioning defective 6 homolog beta [K06093]
* pard6a (130536537): partitioning defective 6 homolog alpha isoform X1 [K06093]
* cav1 (130536310): caveolin 1 [K06278]
* tfr1b (130513950): transferrin receptor 1b [K06503]
* tfr1a (130538897): transferrin receptor 1a isoform X1 [K06503]
* igf2r (130515822): cation-independent mannose-6-phosphate receptor isoform X1 [K06564]
* mdm2 (130518976): E3 ubiquitin-protein ligase Mdm2 [K06643; EC 2.3.2.27]
* 130518252: H-2 class I histocompatibility antigen, alpha chain-like [K06751]
* 130518253: H-2 class I histocompatibility antigen, alpha chain-like [K06751]
* 130518452: LOW QUALITY PROTEIN: H-2 class I histocompatibility antigen, Q9 alpha chain-like [K06751]
* 130518549: major histocompatibility complex class I-related gene protein-like isoform X1 [K06751]
* 130518550: LOW QUALITY PROTEIN: H-2 class I histocompatibility antigen, Q9 alpha chain-like [K06751]
* 130518715: major histocompatibility complex class I-related gene protein-like [K06751]
* 130518716: major histocompatibility complex class I-related gene protein-like [K06751]
* 130537989: major histocompatibility complex class I-related gene protein-like isoform X1 [K06751]
* 130537990: LOW QUALITY PROTEIN: class I histocompatibility antigen, Gogo-B*0201 alpha chain-like [K06751]
* 130537991: major histocompatibility complex class I-related gene protein-like [K06751]
* si:dkey-16l2.16 (130515602): ras-related protein Rab-35 isoform X1 [K07876]
* rab35b (130525263): ras-related protein Rab-35b [K07876]
* rab4a (130516777): ras-related protein Rab-4A [K07879]
* 130517946: ras-related protein Rab-5A-like [K07887]
* 130532458: ras-related protein Rab-5A [K07887]
* rab5b (130528527): ras-related protein Rab-5B [K07888]
* rab5c (130514629): ras-related protein Rab-5C [K07889]
* 130539963: ras-related protein Rab-5C-like [K07889]
* rab22a (130524853): ras-related protein Rab-22A [K07891]
* rab31 (130538395): ras-related protein Rab-31 [K07891]
* rab7a (130523821): ras-related protein Rab-7a [K07897; EC 3.6.5.2]
* 130524670: ras-related protein rab7-like [K07897; EC 3.6.5.2]
* 130529356: ras-related protein Rab-8A [K07901]
* 130538817: ras-related protein Rab-8A-like [K07901]
* rab10 (130516329): ras-related protein Rab-10 [K07903]
* rab11a (130518473): ras-related protein Rab-11A [K07904]
* rab11al (130533109): RAB11a, member RAS oncogene family, like isoform X1 [K07904]
* 130529174: ras-related protein Rab-11B-like [K07905]
* 130529175: ras-related protein Rab-11B [K07905]
* 130539604: ras-related protein Rab-11B-like [K07905]
* arf2a (130515008): ADP-ribosylation factor 2a [K07937]
* arf2b (130525015): ADP-ribosylation factor 2b [K07937]
* arf1 (130538374): ADP-ribosylation factor 1 [K07937]
* arf3b (130524573): ADP-ribosylation factor 3b [K07938]
* arf3a (130530337): ADP-ribosylation factor 3a [K07938]
* 130519235: ADP-ribosylation factor 4 [K07939]
* 130524504: ADP-ribosylation factor 4-like [K07939]
* 130524576: ADP-ribosylation factor 4-like [K07939]
* 130536809: ADP-ribosylation factor 4-like [K07939]
* arf6a (130515726): ADP-ribosylation factor 6a [K07941]
* arf6b (130540381): ADP-ribosylation factor 6b [K07941]
* grk5 (130517216): G protein-coupled receptor kinase 5 [K08291; EC 2.7.11.16]
* grk5l (130525216): G protein-coupled receptor kinase 5 isoform X1 [K08291; EC 2.7.11.16]
* grk4 (130526677): G protein-coupled receptor kinase 4 isoform X1 [K08291; EC 2.7.11.16]
* grk6 (130537523): G protein-coupled receptor kinase 6 [K08291; EC 2.7.11.16]
* dnajc6 (130529290): putative tyrosine-protein phosphatase auxilin isoform X1 [K09526]
* 130530551: F-actin-capping protein subunit alpha-1-like [K10364]
* 130535962: F-actin-capping protein subunit alpha-2 [K10364]
* capzb (130524051): F-actin-capping protein subunit beta isoform X1 [K10365]
* 130513786: kinesin-1 heavy chain-like isoform X1 [K10396; EC 5.6.1.3]
* kif5ab (130523853): kinesin heavy chain isoform X1 [K10396; EC 5.6.1.3]
* kif5aa (130530530): kinesin family member 5Aa isoform X1 [K10396; EC 5.6.1.3]
* 130536716: kinesin heavy chain-like [K10396; EC 5.6.1.3]
* 130538398: kinesin-1 heavy chain isoform X1 [K10396; EC 5.6.1.3]
* nedd4a (130521943): E3 ubiquitin-protein ligase NEDD4 isoform X1 [K10591; EC 2.3.2.26]
* 130522564: endophilin-A [K11247]
* sh3gl2a (130526722): endophilin-A [K11247]
* sh3gl1b (130529232): endophilin-A [K11247]
* sh3gl3b (130536890): endophilin-A [K11247]
* 130538801: endophilin-A [K11247]
* sh3glb1a (130513473): endophilin-B1 [K11248]
* 130540410: endophilin-B1 [K11248]
* 130513892: AP-2 complex subunit alpha-2-like [K11824]
* ap2a1 (130523365): AP-2 complex subunit alpha-2 isoform X1 [K11824]
* ap2b1 (130537633): AP-2 complex subunit beta-1 [K11825]
* 130538354: AP-2 complex subunit mu-1 [K11826]
* ap2s1 (130535578): AP-2 complex subunit sigma-1 [K11827]
* usp8 (130518376): ubiquitin carboxyl-terminal hydrolase 8 [K11839; EC 3.4.19.12]
* 130525384: STAM-binding protein-like A [K11866; EC 3.4.19.12]
* rnf41 (130529951): E3 ubiquitin-protein ligase NRDP1 [K11981; EC 2.3.2.27]
* tsg101a (130536735): tumor susceptibility 101a isoform X1 [K12183]
* vps28 (130517869): vacuolar protein sorting-associated protein 28 homolog [K12184]
* vps37ba (130526255): VPS37B subunit of ESCRT-I a isoform X1 [K12185]
* vps37c (130527624): vacuolar protein sorting-associated protein 37C [K12185]
* vps37a (130528097): vacuolar protein sorting-associated protein 37A [K12185]
* vps37d (130537659): vacuolar protein sorting-associated protein 37B [K12185]
* mvb12ba (130517389): ESCRT-I complex subunit MVB12 [K12186]
* mvb12bb (130526319): ESCRT-I complex subunit MVB12 [K12186]
* mvb12a (130527584): ESCRT-I complex subunit MVB12 [K12186]
* snf8 (130527001): vacuolar-sorting protein SNF8 [K12188]
* vps25 (130539727): vacuolar protein-sorting-associated protein 25 [K12189]
* vps36 (130537821): vacuolar protein-sorting-associated protein 36 isoform X1 [K12190]
* chmp2a (130527021): charged multivesicular body protein 2a [K12191]
* chmp2ba (130528694): charged multivesicular body protein 2Ba [K12192]
* chmp3 (130513267): charged multivesicular body protein 3 [K12193]
* 130523598: charged multivesicular body protein 4b-like [K12194]
* 130530576: charged multivesicular body protein 4b-like [K12194]
* chmp6b (130534310): charged multivesicular body protein 6 [K12195]
* 130528609: vacuolar protein sorting-associated protein 4B-like isoform X1 [K12196]
* vps4a (130536433): vacuolar protein sorting-associated protein 4A [K12196]
* vps4b (130539423): vacuolar protein sorting-associated protein 4B isoform X1 [K12196]
* chmp1a (130536461): charged multivesicular body protein 1a [K12197]
* chmp1b (130537788): charged multivesicular body protein 1b [K12197]
* chmp5b (130513660): charged multivesicular body protein 5 [K12198]
* chmp5a (130538312): charged multivesicular body protein 5 [K12198]
* vta1 (130516085): vacuolar protein sorting-associated protein VTA1 [K12199]
* pdcd6ip (130517877): programmed cell death 6-interacting protein isoform X1 [K12200]
* ehd2b (130535540): EH domain-containing protein 2 [K12469]
* sh3kbp1 (130514136): SH3 domain-containing kinase-binding protein 1 [K12470]
* 130514728: LOW QUALITY PROTEIN: epsin-2-like [K12471]
* eps15 (130528544): epidermal growth factor receptor substrate 15 [K12472]
* eps15l1a (130529330): epidermal growth factor receptor substrate 15 [K12472]
* 130538465: epidermal growth factor receptor substrate 15 [K12472]
* 130539458: epidermal growth factor receptor substrate 15 [K12472]
* ldlrb (130526781): low-density lipoprotein receptor [K12473]
* dab2 (130517006): disabled homolog 2 [K12475]
* ehd4 (130512987): EH domain-containing protein 4 [K12477]
* eea1 (130536088): early endosome antigen 1 [K12478]
* vps45 (130518427): vacuolar protein sorting-associated protein 45 [K12479]
* rabep1 (130537282): Rab GTPase-binding effector protein 1 [K12480]
* 130530029: rabenosyn-5 [K12481]
* rufy2 (130519100): RUN and FYVE domain-containing protein 1/2 [K12482]
* rufy1 (130531245): RUN and FYVE domain-containing protein 1/2 [K12482]
* ehd1a (130531281): EH domain-containing protein 1a [K12483]
* 130517035: Rab11 family-interacting protein 1/2/5 [K12484]
* rab11fip1a (130526489): Rab11 family-interacting protein 1/2/5 [K12484]
* rab11fip5b (130531404): Rab11 family-interacting protein 1/2/5 [K12484]
* 130534026: Rab11 family-interacting protein 1/2/5 [K12484]
* rab11fip5a (130539951): Rab11 family-interacting protein 1/2/5 [K12484]
* rab11fip4a (130515456): Rab11 family-interacting protein 3/4 [K12485]
* rab11fip3 (130525580): Rab11 family-interacting protein 3/4 [K12485]
* rab11fip4b (130527229): Rab11 family-interacting protein 3/4 [K12485]
* 130528093: stromal membrane-associated protein 1-like [K12486]
* git2b (130516991): G protein-coupled receptor kinase interactor 2 [K12487]
* git2a (130525591): G protein-coupled receptor kinase interactor 2 [K12487]
* asap3 (130513240): Arf-GAP with SH3 domain, ANK repeat and PH domain-containing protein [K12488]
* asap1b (130513873): Arf-GAP with SH3 domain, ANK repeat and PH domain-containing protein [K12488]
* asap2b (130516022): Arf-GAP with SH3 domain, ANK repeat and PH domain-containing protein [K12488]
* asap2a (130539693): Arf-GAP with SH3 domain, ANK repeat and PH domain-containing protein [K12488]
* acap1 (130522120): arf-GAP with coiled-coil, ANK repeat and PH domain-containing protein 1 [K12489]
* acap3b (130523711): arf-GAP with coiled-coil, ANK repeat and PH domain-containing protein 3b isoform X1 [K12489]
* 130528817: arf-GAP with coiled-coil, ANK repeat and PH domain-containing protein 2-like isoform X1 [K12489]
* acap3a (130530713): LOW QUALITY PROTEIN: arf-GAP with coiled-coil, ANK repeat and PH domain-containing protein 3 [K12489]
* zgc:162872 (130534492): BAR_ACAPs and ArfGap_ACAP domain-containing protein [K12489]
* arap3 (130531504): Arf-GAP with Rho-GAP domain, ANK repeat and PH domain-containing protein 3 [K12490]
* agap1 (130523465): Arf-GAP with GTPase, ANK repeat and PH domain-containing protein 1/3/4/5/6/9/11 [K12491]
* agap3 (130538553): Arf-GAP with GTPase, ANK repeat and PH domain-containing protein 1/3/4/5/6/9/11 [K12491]
* arfgap1 (130523746): ADP-ribosylation factor GTPase-activating protein 1 [K12492]
* arfgap2 (130514782): ADP-ribosylation factor GTPase-activating protein 2/3 [K12493]
* 130519023: ADP-ribosylation factor GTPase-activating protein 2/3 [K12493]
* iqsec3a (130518950): IQ motif and SEC7 domain-containing protein [K12495]
* iqsec1b (130523705): IQ motif and SEC7 domain-containing protein [K12495]
* 130529505: IQ motif and SEC7 domain-containing protein [K12495]
* iqsec2b (130529902): IQ motif and SEC7 domain-containing protein [K12495]
* 130530285: IQ motif and SEC7 domain-containing protein [K12495]
* iqsec3b (130535991): IQ motif and SEC7 domain-containing protein [K12495]
* bin1b (130522040): amphiphysin [K12562]
* bin1a (130533606): amphiphysin [K12562]
* amph (130539126): amphiphysin [K12562]
* cav4a (130524619): caveolin 2 [K12958]
* cav2 (130536311): caveolin 2 [K12958]
* cav3 (130524483): caveolin 3 [K12959]
* nedd4l (130517466): E3 ubiquitin-protein ligase NEDD4-like isoform X1 [K13305; EC 2.3.2.26]
* pip5kl1 (130517535): phosphatidylinositol 4-phosphate 5-kinase-like protein 1 [K13712; EC 2.7.1.68]
* chmp7 (130525550): charged multivesicular body protein 7 [K15053]
* zgc:101810 (130522700): actin-related protein 2 [K17260]
* 130533601: actin-related protein 2-B [K17260]
* 130524602: Arf-GAP with GTPase, ANK repeat and PH domain-containing protein 2 [K17848]
* agap2 (130530223): Arf-GAP with GTPase, ANK repeat and PH domain-containing protein 2 [K17848]
* 130521627: sorting nexin-1-like isoform X1 [K17917]
* snx2 (130525756): sorting nexin-2 isoform X1 [K17917]
* snx1a (130536038): sorting nexin-1a [K17917]
* snx3 (130516626): sorting nexin-3 isoform X1 [K17918]
* snx12 (130538140): sorting nexin-12 isoform X1 [K17918]
* 130519389: sorting nexin-4-like isoform X1 [K17919]
* snx6 (130512992): sorting nexin-6 isoform X1 [K17920]
* si:dkey-28n18.9 (130524657): sorting nexin-6 [K17920]
* snx5 (130534366): sorting nexin-5 [K17920]
* 130534471: Arf-GAP with Rho-GAP domain, ANK repeat and PH domain-containing protein 1 [K18439]
* arap2 (130522747): Arf-GAP with Rho-GAP domain, ANK repeat and PH domain-containing protein 2 [K18440]
* 130537160: Arf-GAP with Rho-GAP domain, ANK repeat and PH domain-containing protein 2 [K18440]
* cyth4a (130515539): cytohesin-1 isoform X1 [K18441]
* cyth2 (130532987): cytohesin-2 [K18441]
* arfgef1 (130514276): brefeldin A-inhibited guanine nucleotide-exchange protein [K18442]
* arfgef2 (130530700): brefeldin A-inhibited guanine nucleotide-exchange protein [K18442]
* gbf1 (130519748): Golgi-specific brefeldin A-resistance guanine nucleotide exchange factor 1 [K18443]
* wash1 (130535999): WASH complex subunit 1 [K18461]
* washc2c (130533902): WASH complex subunit 2 [K18462]
* washc3 (130519167): WASH complex subunit 3 [K18463]
* 130519168: WASH complex subunit 3 [K18463]
* washc5 (130532385): WASH complex subunit 5 [K18464]
* washc4 (130535662): WASH complex subunit 4 [K18465]
* vps26a (130515517): vacuolar protein sorting-associated protein 26A/B [K18466]
* 130534804: vacuolar protein sorting-associated protein 26A/B [K18466]
* vps26bl (130538090): vacuolar protein sorting-associated protein 26A/B [K18466]
* vps35 (130513743): vacuolar protein sorting-associated protein 35 [K18468]
* 130514318: actin-related protein 3-like isoform X1 [K18584]
* 130522914: actin-related protein 3 [K18584]
* prkcz (130529864): protein kinase C zeta type [K18952; EC 2.7.11.13]
* spartb (130534513): spartin [K19366]
* sparta (130537944): spartin [K19366]
* spg21 (130515410): maspardin [K19367]
* zfyve27 (130527812): protrudin [K19368]
* wipf3 (130518206): WAS/WASL-interacting protein [K19475]
* wipf2a (130527461): WAS/WASL-interacting protein [K19475]
* wipf1b (130533359): WAS/WASL-interacting protein [K19475]
* ist1 (130521934): vacuolar protein sorting-associated protein IST1 [K19476]
* sh3glb2b (130517537): endophilin-B2 [K21269]
* cblb (130537306): E3 ubiquitin-protein ligase CBL-B-B isoform X1 [K22517; EC 2.3.2.27]
* cblc (130521190): E3 ubiquitin-protein ligase CBL-C [K22518; EC 2.3.2.27]
* 130527140: dynamin-2-like isoform X1 [K23484; EC 3.6.5.5]
* smad3a (130517732): mothers against decapentaplegic homolog 3a [K23605]
* smad3b (130536181): mothers against decapentaplegic homolog 3 [K23605]
* 130536914: actin nucleation-promoting factor WASL-like isoform X1 [K23612]
* chmp4c (130514207): charged multivesicular body protein 4c [K24782]
